Organism: Ophiophagus hannah. Proteins placed by automatic annotation (unreviewed entries).

Other members. Genes: FADS1 (L345_15432, V8N996), fads2 (L345_06067, V8P1H2), FADS1 (L345_06064, V8P2T0), FADS1 (L345_03694, V8P923)

Pathway: polyunsaturated fatty acid biosynthesis (lipid metabolism) in Ophiophagus hannah.
